# Sphingolipid metabolism - Phyllobacterium zundukense
KEGG pathway pht00600
Organism: Phyllobacterium zundukense (Prokaryotes > Bacteria > Alphaproteobacteria > Phyllobacterium)
Genes are placed on KEGG's reference pathway by orthology. The organism may not use every step.
Class: Metabolism > Lipid metabolism

[Reactions]
  Sulfatide => Galactosylceramide. Sulfatide + H2O <=> Galactosylceramide + Sulfate (R04856, EC 3.1.6.1). Catalysed by arylsulfatase: BLM14_09925.
  Gangliotriaosylceramide-II3 sulfate => Lactosylceramide sulfate. Gangliotriaosylceramide-II3 sulfate + H2O <=> Lactosylceramide sulfate + N-Acetyl-D-galactosamine (R12963, EC 3.2.1.52). Catalysed by hexosaminidase: BLM14_13735.
  Globoside => alpha-D-Galactosyl-(1->4)-beta-D-galactosyl-(1->4)-beta-D-glucosyl-(1<->1)-ceramide. alpha-D-Galactosyl-(1->4)-beta-D-galactosyl-(1->4)-beta-D-glucosyl-(1<->1)-ceramide + N-Acetyl-D-galactosamine <=> Globoside + H2O (R04184, EC 3.2.1.52). Catalysed by hexosaminidase: BLM14_13735.
  N-Acetyl-D-galactosaminyl-(N-acetylneuraminyl)-D-galactosyl-D-glucosylceramide => GM3. N-Acetyl-D-galactosaminyl-(N-acetylneuraminyl)-D-galactosyl-D-glucosylceramide + H2O <=> GM3 + N-Acetyl-D-galactosamine (R04586, EC 3.2.1.52). Catalysed by hexosaminidase: BLM14_13735.
  GA2 => Lactosylceramide. GA2 + H2O <=> Lactosylceramide + N-Acetyl-D-galactosamine (R03492, EC 3.2.1.52). Catalysed by hexosaminidase: BLM14_13735.
